A KEGG organism pathway
Organism: Spiroplasma apis (Prokaryotes > Bacteria > Mycoplasmatota > Spiroplasma)
Genes are placed on KEGG's reference pathway by orthology. The organism may not use every step.

[Genes]
- ung (SAPIS_v1c00290): uracil-DNA glycosylase [K03648; EC 3.2.2.27]
- mutM (SAPIS_v1c08550): formamidopyrimidine-DNA glycosylase [K10563; EC 3.2.2.23, 4.2.99.18]
- nfo (SAPIS_v1c05770): endonuclease IV [K01151; EC 3.1.21.2]
- polA2 (SAPIS_v1c08560): DNA polymerase I [K02335; EC 2.7.7.7]
- ligA (SAPIS_v1c01090): NAD-dependent DNA ligase [K01972; EC 6.5.1.2]

Name of this pathway: Base excision repair - Spiroplasma apis
KEGG pathway sapi03410
Class: Genetic Information Processing > Replication and repair
